# RNA degradation - Gloeocapsopsis dulcis
KEGG pathway gdu03018
Organism: Gloeocapsopsis dulcis (Prokaryotes > Bacteria > Cyanobacteriota > Gloeocapsopsis)
Genes are placed on KEGG's reference pathway by orthology. The organism may not use every step.
Class: Genetic Information Processing > Folding, sorting and degradation

Genes
- P0S91_17435: Rne/Rng family ribonuclease [K08300; EC 3.1.26.12]
- eno (P0S91_21555): phosphopyruvate hydratase [K01689; EC 4.2.1.11]
- P0S91_23535: polyribonucleotide nucleotidyltransferase [K00962; EC 2.7.7.8]
- P0S91_01790: DEAD/DEAH box helicase [K11927; EC 5.6.2.7]
- P0S91_22490: ribonuclease R [K12573; EC 3.1.13.1]
- P0S91_21805: DEAD/DEAH box helicase [K05592; EC 5.6.2.7]
- P0S91_00325: RecQ family ATP-dependent DNA helicase [K03654; EC 5.6.2.4]
- recQ (P0S91_05805): DNA helicase RecQ [K03654; EC 5.6.2.4]
- P0S91_11230: ribonuclease J [K12574; EC 3.1.-.-]
- dnaK (P0S91_10705): molecular chaperone DnaK [K04043]
- dnaK (P0S91_20525): molecular chaperone DnaK [K04043]
- dnaK (P0S91_22900): molecular chaperone DnaK [K04043]
- groL (P0S91_10200): chaperonin GroEL [K04077; EC 5.6.1.7]
- groL (P0S91_17075): chaperonin GroEL [K04077; EC 5.6.1.7]
- P0S91_19765: RNA chaperone Hfq [K03666]
- ppk1 (P0S91_18005): polyphosphate kinase 1 [K00937; EC 2.7.4.1]
- ppk2 (P0S91_17345): polyphosphate kinase 2 [K22468; EC 2.7.4.34]
